Pathway: Sphingolipid signaling pathway - Tachyglossus aculeatus (Australian echidna)
KEGG pathway tacu04071
Organism: Tachyglossus aculeatus (Australian echidna) (Eukaryotes > Animals > Mammals > Monotremata)
Derived from the reference map by orthology, which does not show that the pathway is active here.
Only part of this genome's gene assignments is listed here.
Class: Environmental Information Processing > Signal transduction

[Interactions and regulation (reference wiring, genes placed by orthology)]
TNF activates TNFRSF1A.
TNFRSF1A activates NSMAF and TRADD.
TRADD activates TRAF2.
TRAF2 indirectly activates SPHK1/SPHK2.
NSMAF activates SMPD2.
Peroxynitrite indirectly activates SMPD1.
Adenosine activates ADORA1/ADORA3/BDKRB2.
ADORA1/ADORA3/BDKRB2 activates GNAI1/GNAI3/GNAI2.
GNAI1/GNAI3/GNAI2 activates PLCB2 group (PLCB2, PLCB1, PLCB4, PLCB3).
PLCB2 group indirectly activates PRKCE.
PRKCE activates SPHK1/SPHK2.
FCER1G binds FYN.
FYN activates GAB2.
GAB2 activates PIK3CB group (PIK3CB, PIK3CD, PIK3CA, PIK3R1, PIK3R2, 119939968 [PIK3R1_2_3]).
PIK3CB group activates Phosphatidylinositol-3,4,5-trisphosphate.
Phosphatidylinositol-3,4,5-trisphosphate activates PLD1/PLD2.
PLD1/PLD2 activates SPHK1/SPHK2.
N-Acylsphingosine activates CTSD, MAP3K5, PRKCZ and PPP2CB group (PPP2CB, PPP2CA, PPP2R1B, PPP2R1A, PPP2R2D, PPP2R2C, PPP2R2A, PPP2R2B, PPP2R3A, PPP2R3C, PPP2R3B, PPP2R5C, PPP2R5D, PPP2R5A, PPP2R5B).
MAP3K5 activates MAPK8/MAPK10/MAPK9 and MAPK13 group (MAPK13, MAPK14, MAPK11, MAPK12).
MAPK13 group indirectly activates BAX.
MAPK13 group inhibits AKT1/AKT3/AKT2.
AKT1/AKT3/AKT2 activates BCL2.
BCL2 binds TP53.
MAPK8/MAPK10/MAPK9 indirectly activates BAX.
CTSD indirectly activates BID.
BID activates BAX.
PRKCZ inhibits AKT1/AKT3/AKT2.
PPP2CB group inhibits AKT1/AKT3/AKT2 and BCL2 by dephosphorylation.
KNG1 activates ADORA1/ADORA3/BDKRB2.
MAPK3 activates SPHK1/SPHK2.
Sphingosine 1-phosphate activates S1PR1, S1PR2, S1PR4 and S1PR5.
S1PR2 activates GNAI1/GNAI3/GNAI2, GNAQ and GNA12/GNA13.
GNAI1/GNAI3/GNAI2 activates HRAS/KRAS/NRAS and PIK3CB group.
HRAS/KRAS/NRAS activates RAF1.
RAF1 activates MAP2K1/MAP2K2 by phosphorylation.
MAP2K1/MAP2K2 activates MAPK3 by phosphorylation.
PIK3CB group activates RAC1/RAC2/RAC3.
Phosphatidylinositol-3,4,5-trisphosphate activates PDPK1.
PDPK1 activates AKT1/AKT3/AKT2.
AKT1/AKT3/AKT2 activates NOS3 by phosphorylation.
NOS3 activates Nitric oxide.
PLCB2 group activates D-myo-Inositol 1,4,5-trisphosphate and Diacylglycerol.
Diacylglycerol activates PRKCA/PRKCB/PRKCG.
GNAQ activates PLCB2 group.
GNA12/GNA13 activates RHOA/119929709 [RHOA].
RHOA/119929709 [RHOA] activates ROCK1/ROCK2.
ROCK1/ROCK2 activates PTEN and NFKB1/RELA/119941757 [RELA].
S1PR1 activates GNAI1/GNAI3/GNAI2.
S1PR5 activates GNAI1/GNAI3/GNAI2 and GNA12/GNA13.
S1PR4 activates GNAI1/GNAI3/GNAI2 and GNA12/GNA13.

[Genes]
SPTLC1 (119922945): serine palmitoyltransferase [K00654; EC 2.3.1.50]
SPTLC2 (119931604): serine palmitoyltransferase [K00654; EC 2.3.1.50]
SPTLC3 (119932446): serine palmitoyltransferase [K00654; EC 2.3.1.50]
PIK3CB (119925316): phosphatidylinositol-4,5-bisphosphate 3-kinase catalytic subunit alpha/beta/delta [K00922; EC 2.7.1.153]
PIK3CD (119928657): phosphatidylinositol-4,5-bisphosphate 3-kinase catalytic subunit alpha/beta/delta [K00922; EC 2.7.1.153]
PIK3CA (119950473): phosphatidylinositol-4,5-bisphosphate 3-kinase catalytic subunit alpha/beta/delta [K00922; EC 2.7.1.153]
PTEN (119925457): phosphatidylinositol-3,4,5-trisphosphate 3-phosphatase and dual-specificity protein phosphatase PTEN [K01110; EC 3.1.3.16, 3.1.3.48, 3.1.3.67]
PLD1 (119930507): phospholipase D1/2 [K01115; EC 3.1.4.4]
PLD2 (119947042): phospholipase D1/2 [K01115; EC 3.1.4.4]
CTSD (119943640): cathepsin D [K01379; EC 3.4.23.5]
ACER2 (119948863): alkaline ceramidase [K01441; EC 3.5.1.23]
ACER1 (119949788): alkaline ceramidase [K01441; EC 3.5.1.23]
SGPL1 (119925502): sphinganine-1-phosphate aldolase [K01634; EC 4.1.2.27]
BAX (119933361): apoptosis regulator BAX [K02159]
BCL2 (119948810): apoptosis regulator Bcl-2 [K02161]
NFKB1 (119947659): nuclear factor NF-kappa-B p105 subunit [K02580]
119939968: phosphoinositide-3-kinase regulatory subunit alpha/beta/delta [K02649]
PIK3R1 (119944606): phosphoinositide-3-kinase regulatory subunit alpha/beta/delta [K02649]
PIK3R2 (119950141): phosphoinositide-3-kinase regulatory subunit alpha/beta/delta [K02649]
PRKCA (119937530): classical protein kinase C alpha type [K02677; EC 2.7.11.13]
HRAS (119943939): GTPase HRas [K02833]
TNF (119947339): tumor necrosis factor superfamily, member 2 [K03156]
TNFRSF1A (119946494): tumor necrosis factor receptor superfamily member 1A [K03158]
TRADD (119950423): tumor necrosis factor receptor type 1-associated DEATH domain protein [K03171]
TRAF2 (119946463): TNF receptor-associated factor 2 [K03173; EC 2.3.2.27]
PPP2R1B (119934741): serine/threonine-protein phosphatase 2A regulatory subunit A [K03456]
PPP2R1A (119945852): serine/threonine-protein phosphatase 2A regulatory subunit A [K03456]
KNG1 (119933256): kininogen [K03898]
BDKRB2 (119930347): bradykinin receptor B2 [K03916]
ADORA1 (119930606): adenosine receptor A1 [K04265]
ADORA3 (119930839): adenosine receptor A3 [K04268]
S1PR1 (119927039): sphingosine 1-phosphate receptor 1 [K04288]
S1PR2 (119949431): sphingosine 1-phosphate receptor 2 [K04292]
S1PR4 (119919977): sphingosine 1-phosphate receptor 4 [K04293]
S1PR5 (119949160): sphingosine 1-phosphate receptor 5 [K04295]
GNA12 (119941783): guanine nucleotide-binding protein subunit alpha-12 [K04346]
PPP2R2D (119925838): serine/threonine-protein phosphatase 2A regulatory subunit B [K04354]
PPP2R2C (119926735): serine/threonine-protein phosphatase 2A regulatory subunit B [K04354]
PPP2R2A (119928545): serine/threonine-protein phosphatase 2A regulatory subunit B [K04354]
PPP2R2B (119950415): serine/threonine-protein phosphatase 2A regulatory subunit B [K04354]
RAF1 (119950321): RAF proto-oncogene serine/threonine-protein kinase [K04366; EC 2.7.11.1]
MAP2K1 (119946061): mitogen-activated protein kinase kinase 1 [K04368; EC 2.7.12.2]
MAP2K2 (119949207): mitogen-activated protein kinase kinase 2 [K04369; EC 2.7.12.2]
MAPK3 (119942057): mitogen-activated protein kinase 1/3 [K04371; EC 2.7.11.24]
PPP2CB (119939119): serine/threonine-protein phosphatase 2A catalytic subunit [K04382; EC 3.1.3.16]
PPP2CA (119950117): serine/threonine-protein phosphatase 2A catalytic subunit [K04382; EC 3.1.3.16]
RAC1 (119941935): Ras-related C3 botulinum toxin substrate 1 [K04392]
MAP3K5 (119945193): mitogen-activated protein kinase kinase kinase 5 [K04426; EC 2.7.11.25]
MAPK8 (119925914): mitogen-activated protein kinase 8/9/10 (c-Jun N-terminal kinase) [K04440; EC 2.7.11.24]
MAPK10 (119947643): mitogen-activated protein kinase 8/9/10 (c-Jun N-terminal kinase) [K04440; EC 2.7.11.24]
MAPK9 (119949288): mitogen-activated protein kinase 8/9/10 (c-Jun N-terminal kinase) [K04440; EC 2.7.11.24]
MAPK13 (119930896): p38 MAP kinase [K04441; EC 2.7.11.24]
MAPK14 (119930897): p38 MAP kinase [K04441; EC 2.7.11.24]
MAPK11 (119937134): p38 MAP kinase [K04441; EC 2.7.11.24]
MAPK12 (119937152): p38 MAP kinase [K04441; EC 2.7.11.24]
TP53 (119946776): tumor protein p53 [K04451]
AKT1 (119920101): RAC serine/threonine-protein kinase [K04456; EC 2.7.11.1]
AKT3 (119940742): RAC serine/threonine-protein kinase [K04456; EC 2.7.11.1]
AKT2 (119945990): RAC serine/threonine-protein kinase [K04456; EC 2.7.11.1]
119929709: Ras homolog gene family, member A [K04513]
RHOA (119950347): Ras homolog gene family, member A [K04513]
ROCK1 (119945401): Rho-associated protein kinase 1 [K04514; EC 2.7.11.39]
GNAI1 (119920815): guanine nucleotide-binding protein G(i) subunit alpha [K04630]
GNAI3 (119930569): guanine nucleotide-binding protein G(i) subunit alpha [K04630]
GNAI2 (119950279): guanine nucleotide-binding protein G(i) subunit alpha [K04630]
GNAQ (119947837): guanine nucleotide-binding protein G(q) subunit alpha [K04634]
GNA13 (119937517): guanine nucleotide-binding protein subunit alpha-13 [K04639]
CERS1 (119919880): sphingoid base N-stearoyltransferase [K04710; EC 2.3.1.299]
DEGS2 (119930781): sphingolipid 4-desaturase/C4-monooxygenase [K04712; EC 1.14.19.17, 1.14.18.5]
DEGS1 (119940973): sphingolipid 4-desaturase/C4-monooxygenase [K04712; EC 1.14.19.17, 1.14.18.5]
119946049: sphingolipid 4-desaturase/C4-monooxygenase [K04712; EC 1.14.19.17, 1.14.18.5]
SGMS1 (119925439): sphingomyelin synthase / ceramide phosphoethanolamine synthase / phosphatidylethanolamine phospholipase C [K04714; EC 2.7.8.27, 2.7.8.48, 3.1.4.62]
SGMS2 (119935665): sphingomyelin synthase / ceramide phosphoethanolamine synthase / phosphatidylethanolamine phospholipase C [K04714; EC 2.7.8.27, 2.7.8.48, 3.1.4.62]
SGPP2 (119930608): sphingosine-1-phosphate phosphotase 2 [K04717; EC 3.1.3.114]
SPHK1 (119921968): sphingosine kinase [K04718; EC 2.7.1.91]
SPHK2 (119933161): sphingosine kinase [K04718; EC 2.7.1.91]
BID (119921169): BH3 interacting domain death agonist [K04726]
119941757: transcription factor p65 [K04735]
RELA (119943910): transcription factor p65 [K04735]
ABCC1 (119942020): ATP-binding cassette, subfamily C (CFTR/MRP), member 1 [K05665; EC 7.6.2.3]
FYN (119940689): tyrosine-protein kinase Fyn [K05703; EC 2.7.10.2]
PLCB2 (119920804): phosphatidylinositol phospholipase C, beta [K05858; EC 3.1.4.11]
PLCB1 (119932112): phosphatidylinositol phospholipase C, beta [K05858; EC 3.1.4.11]
PLCB4 (119932274): phosphatidylinositol phospholipase C, beta [K05858; EC 3.1.4.11]
PLCB3 (119943647): phosphatidylinositol phospholipase C, beta [K05858; EC 3.1.4.11]
PDPK1 (119941960): 3-phosphoinositide dependent protein kinase-1 [K06276; EC 2.7.11.1]
KRAS (119948840): GTPase KRas [K07827]
NRAS (119930533): GTPase NRas [K07828]
RAC2 (119936808): Ras-related C3 botulinum toxin substrate 2 [K07860]
RAC3 (119923474): Ras-related C3 botulinum toxin substrate 3 [K07861]
FCER1G (119947128): high affinity immunoglobulin epsilon receptor subunit gamma [K07983]
GAB2 (119941572): GRB2-associated-binding protein 2 [K08091]
PPP2R3A (119930996): serine/threonine-protein phosphatase 2A regulatory subunit B'' [K11583]
PPP2R3C (119936916): serine/threonine-protein phosphatase 2A regulatory subunit B'' [K11583]
PPP2R3B (119937523): serine/threonine-protein phosphatase 2A regulatory subunit B'' [K11583]
PPP2R5C (119931616): serine/threonine-protein phosphatase 2A regulatory subunit B' [K11584]
PPP2R5D (119940702): serine/threonine-protein phosphatase 2A regulatory subunit B' [K11584]
PPP2R5A (119940708): serine/threonine-protein phosphatase 2A regulatory subunit B' [K11584]
PPP2R5B (119943783): serine/threonine-protein phosphatase 2A regulatory subunit B' [K11584]
ASAH1 (119935609): acid ceramidase [K12348; EC 3.5.1.23]
119925532: neutral ceramidase [K12349; EC 3.5.1.23]
SMPD1 (119921562): sphingomyelin phosphodiesterase [K12350; EC 3.1.4.12]
SMPD2 (119930818): sphingomyelin phosphodiesterase 2 [K12351; EC 3.1.4.12]
NOS3 (119936164): nitric-oxide synthase, endothelial [K13242; EC 1.14.13.39]
ROCK2 (119932513): Rho-associated protein kinase 2 [K17388; EC 2.7.11.39]
PRKCE (119932187): novel protein kinase C epsilon type [K18050; EC 2.7.11.13]
PRKCZ (119928247): atypical protein kinase C zeta type [K18952; EC 2.7.11.13]
NSMAF (119945485): factor associated with neutral sphingomyelinase activation [K18953]
PRKCB (119941816): classical protein kinase C beta type [K19662; EC 2.7.11.13]
PRKCG (119933556): classical protein kinase C gamma type [K19663; EC 2.7.11.13]
CERS6 (119932292): sphingoid base N-palmitoyltransferase [K23727; EC 2.3.1.291]
CERS5 (119933063): sphingoid base N-palmitoyltransferase [K23727; EC 2.3.1.291]
CERS4 (119919721): very-long-chain ceramide synthase [K24621; EC 2.3.1.297]
CERS2 (119946804): very-long-chain ceramide synthase [K24621; EC 2.3.1.297]
CERS3 (119928676): very-long-chain ceramide synthase / ultra-long-chain ceramide synthase [K24622; EC 2.3.1.297, 2.3.1.298]
SPTSSB (119931524): serine palmitoyltransferase small subunit [K26384]
SPTSSA (119937269): serine palmitoyltransferase small subunit [K26384]
